Organism: Chlamydomonas reinhardtii
Source: MapMan bin assignment (PLAZA 5.0)

Scaffold component (1):
- CHLRE_02g142146v5 (uncharacterized protein)

Component OHP1 (1):
CHLRE_02g109950v5

Component OHP2 (1):
CHLRE_06g251150v5

MapMan bin: Photosynthesis > photophosphorylation > photosystem II > assembly > HCF244-OHP assembly factor complex
Identifier: 1.1.1.3.7
Parent bin: Photosynthesis > photophosphorylation > photosystem II > assembly
Child terms with annotated genes: Photosynthesis > photophosphorylation > photosystem II > assembly > HCF244-OHP assembly factor complex > scaffold component HCF244 (1); Photosynthesis > photophosphorylation > photosystem II > assembly > HCF244-OHP assembly factor complex > component OHP1 (1); Photosynthesis > photophosphorylation > photosystem II > assembly > HCF244-OHP assembly factor complex > component OHP2 (1)
